Organism: Pisum sativum
Source: MapMan bin assignment (PLAZA 5.0)

Genes assigned to this bin (2):
- Psat4g101920
- Psat1g166720

MapMan bin: Cell cycle organisation > mitosis and meiosis > meiotic recombination > meiotic exit > meiotic exit regulator (MS5/TDM1)
Identifier: 13.3.5.6.1
Parent bin: Cell cycle organisation > mitosis and meiosis > meiotic recombination > meiotic exit
